Organism: Flavobacterium humi. Proteins placed by automatic annotation (unreviewed entries).

Sub-pathway: 7,8-diaminononanoate from 8-amino-7-oxononanoate (SAM route)
Step 1 of 1: adenosylmethionine--8-amino-7-oxononanoate transaminase (EC 2.6.1.62). Genes: bioA (E4635_10345, A0A4Z0L529)
  (8S)-8-amino-7-oxononanoate + S-adenosyl-L-methionine = S-adenosyl-4-methylsulfanyl-2-oxobutanoate + (7R,8S)-7,8-diammoniononanoate [RHEA:16861]

Sub-pathway: biotin from 7,8-diaminononanoate
Step 1 of 2: dethiobiotin synthase (EC 6.3.3.3). Genes: bioD (E4635_10340, A0A4Z0L7L2)
  (7R,8S)-7,8-diammoniononanoate + CO2 + ATP = (4R,5S)-dethiobiotin + ADP + phosphate + 3 H(+) [RHEA:15805]
  (7R,8S)-8-amino-7-(carboxyamino)nonanoate + ATP = (4R,5S)-dethiobiotin + ADP + phosphate + H(+) [RHEA:63684]
Step 2 of 2: biotin synthase (EC 2.8.1.6). Genes: bioB (E4635_10475, A0A4Z0L5T7)
  (4R,5S)-dethiobiotin + (sulfur carrier)-SH + 2 reduced [2Fe-2S]-[ferredoxin] + 2 S-adenosyl-L-methionine = (sulfur carrier)-H + biotin + 2 5'-deoxyadenosine + 2 L-methionine + 2 oxidized [2Fe-2S]-[ferredoxin] [RHEA:22060]

Pathway: biotin biosynthesis (cofactor biosynthesis) in Flavobacterium humi.
